Organism: Erigeron canadensis
Source: MapMan bin assignment (PLAZA 5.0)

Genes assigned to this bin (2):
- ECA233G5871
- ECA233G1449

MapMan bin: DNA damage response > photoreactivation > class II photolyase (PHR1)
Identifier: 14.9.2
Parent bin: DNA damage response > photoreactivation
